Pyrimidine catabolism in Rhizobium favelukesii LPU83
Subsystem of EMBL GEMs Rhizobium favelukesii LPU83, a genome-scale metabolic model of Rhizobium favelukesii LPU83. It holds 3 reactions and 2 genes.
The model file names no subsystems; reactions are grouped by the subsystem or pathway that their identifiers have in BiGG, VMH, KEGG or MetaCyc, so a group may be only a fragment of its pathway.

- 5,6-dihydrouracil + H2O -> H+ + N-Carbamoyl-beta-alanine in the cytosol. Dihydropyrimidinase (5,6-dihydrouracil) (EC 3.5.2.2), no gene assigned.
- 2 H+ + H2O + N-Carbamoyl-beta-alanine -> Beta-Alanine + CO2 + Ammonium in the cytosol. B-ureidopropionase (EC 3.5.1.6), encoded by WP_029710124.1.
- 5,6-dihydrouracil + NADP+ <-> H+ + NADPH + Uracil in the cytosol. Dihydrouracil dehydrogenase (NADP) (EC 1.3.1.2), encoded by WP_024315708.1.